# Aminoacyl-tRNA biosynthesis - Candidatus Sulfurimonas baltica
KEGG pathway sbal00970
Organism: Candidatus Sulfurimonas baltica (Prokaryotes > Bacteria > Campylobacterota > Sulfurimonas)
Projected from a reference pathway through KEGG orthologs, so not all of it need apply to this organism.
Class: Genetic Information Processing > Translation

Reactions
* L-Tyrosine => L-Tyrosyl-tRNA(Tyr). ATP + L-Tyrosine + tRNA(Tyr) <=> AMP + Diphosphate + L-Tyrosyl-tRNA(Tyr) (R02918, EC 6.1.1.1). Catalysed by tyrosyl-tRNA synthetase: HUE88_08790.
* L-Alanine => L-Alanyl-tRNA. ATP + L-Alanine + tRNA(Ala) <=> AMP + Diphosphate + L-Alanyl-tRNA (R03038, EC 6.1.1.7). Catalysed by alanyl-tRNA synthetase: alaS (HUE88_12280).
* L-Arginine => L-Arginyl-tRNA(Arg). ATP + L-Arginine + tRNA(Arg) <=> AMP + Diphosphate + L-Arginyl-tRNA(Arg) (R03646, EC 6.1.1.19). Catalysed by arginyl-tRNA synthetase: HUE88_01465.
* L-Asparaginyl-tRNA(Asn) => L-Aspartyl-tRNA(Asn). L-Asparaginyl-tRNA(Asn) + L-Glutamate + Orthophosphate + ADP <=> L-Aspartyl-tRNA(Asn) + L-Glutamine + ATP + H2O (R04212, EC 6.3.5.6). Catalysed by aspartyl-tRNA(Asn)/glutamyl-tRNA(Gln) amidotransferase subunit A: gatA (HUE88_08450); aspartyl-tRNA(Asn)/glutamyl-tRNA(Gln) amidotransferase subunit B: gatB (HUE88_03980); aspartyl-tRNA(Asn)/glutamyl-tRNA(Gln) amidotransferase subunit C: gatC (HUE88_04455).
* L-Cysteine => L-Cysteinyl-tRNA(Cys). ATP + L-Cysteine + tRNA(Cys) <=> AMP + Diphosphate + L-Cysteinyl-tRNA(Cys) (R03650, EC 6.1.1.16). Catalysed by cysteinyl-tRNA synthetase: HUE88_04635.
* Glutaminyl-tRNA => L-Glutamyl-tRNA(Gln). Glutaminyl-tRNA + L-Glutamate + Orthophosphate + ADP <=> L-Glutamyl-tRNA(Gln) + L-Glutamine + ATP + H2O (R03905, EC 6.3.5.7). Catalysed by aspartyl-tRNA(Asn)/glutamyl-tRNA(Gln) amidotransferase subunit A: gatA; aspartyl-tRNA(Asn)/glutamyl-tRNA(Gln) amidotransferase subunit B: gatB; aspartyl-tRNA(Asn)/glutamyl-tRNA(Gln) amidotransferase subunit C: gatC.
* Glycine => Glycyl-tRNA(Gly). ATP + Glycine + tRNA(Gly) <=> AMP + Diphosphate + Glycyl-tRNA(Gly) (R03654, EC 6.1.1.14). Catalysed by glycyl-tRNA synthetase alpha chain: glyQ (HUE88_12090); glycyl-tRNA synthetase beta chain: HUE88_06950.
* L-Histidine => L-Histidyl-tRNA(His). ATP + L-Histidine + tRNA(His) <=> AMP + Diphosphate + L-Histidyl-tRNA(His) (R03655, EC 6.1.1.21). Catalysed by histidyl-tRNA synthetase: HUE88_06195, HUE88_12730.
* L-Isoleucine => L-Isoleucyl-tRNA(Ile). ATP + L-Isoleucine + tRNA(Ile) <=> AMP + Diphosphate + L-Isoleucyl-tRNA(Ile) (R03656, EC 6.1.1.5). Catalysed by isoleucyl-tRNA synthetase: ileS (HUE88_08445).
* L-Leucine => L-Leucyl-tRNA. ATP + L-Leucine + tRNA(Leu) <=> AMP + Diphosphate + L-Leucyl-tRNA (R03657, EC 6.1.1.4). Catalysed by leucyl-tRNA synthetase: HUE88_02325.
* L-Lysine => L-Lysyl-tRNA. ATP + L-Lysine + tRNA(Lys) <=> AMP + Diphosphate + L-Lysyl-tRNA (R03658, EC 6.1.1.6). Catalysed by lysyl-tRNA synthetase, class II: lysS (HUE88_04165).
* L-Methionine => L-Methionyl-tRNA. ATP + L-Methionine + tRNA(Met) <=> AMP + Diphosphate + L-Methionyl-tRNA (R03659, EC 6.1.1.10). Catalysed by methionyl-tRNA synthetase: metG (HUE88_06395).
* L-Methionyl-tRNA + 10-Formyltetrahydrofolate <=> Tetrahydrofolate + N-Formylmethionyl-tRNA (R03940, EC 2.1.2.9). Catalysed by methionyl-tRNA formyltransferase: HUE88_03630.
* L-Phenylalanine => L-Phenylalanyl-tRNA(Phe). ATP + L-Phenylalanine + tRNA(Phe) <=> AMP + Diphosphate + L-Phenylalanyl-tRNA(Phe) (R03660, EC 6.1.1.20). Catalysed by phenylalanyl-tRNA synthetase alpha chain: pheS (HUE88_07970); phenylalanyl-tRNA synthetase beta chain: HUE88_07965.
* L-Proline => L-Prolyl-tRNA(Pro). ATP + L-Proline + tRNA(Pro) <=> AMP + Diphosphate + L-Prolyl-tRNA(Pro) (R03661, EC 6.1.1.15). Catalysed by prolyl-tRNA synthetase: proS (HUE88_08020).
* L-Serine => L-Seryl-tRNA(Ser). ATP + L-Serine + tRNA(Ser) <=> AMP + Diphosphate + L-Seryl-tRNA(Ser) (R03662, EC 6.1.1.11). Catalysed by seryl-tRNA synthetase: serS (HUE88_10235).
* L-Threonine => L-Threonyl-tRNA(Thr). ATP + L-Threonine + tRNA(Thr) <=> AMP + Diphosphate + L-Threonyl-tRNA(Thr) (R03663, EC 6.1.1.3). Catalysed by threonyl-tRNA synthetase: HUE88_12830.
* L-Tryptophan => L-Tryptophanyl-tRNA(Trp). ATP + L-Tryptophan + tRNA(Trp) <=> AMP + Diphosphate + L-Tryptophanyl-tRNA(Trp) (R03664, EC 6.1.1.2). Catalysed by tryptophanyl-tRNA synthetase: trpS (HUE88_11125).
* L-Valine => L-Valyl-tRNA(Val). ATP + L-Valine + tRNA(Val) <=> AMP + Diphosphate + L-Valyl-tRNA(Val) (R03665, EC 6.1.1.9). Catalysed by valyl-tRNA synthetase: HUE88_08700.
* L-Aspartate => L-Aspartyl-tRNA(Asp). tRNA(Asp) + L-Aspartate + ATP <=> L-Aspartyl-tRNA(Asp) + Diphosphate + AMP (R05577, EC 6.1.1.12). Catalysed by aspartyl-tRNA synthetase: aspS (HUE88_06565).
* L-Glutamate => L-Glutamyl-tRNA(Glu). tRNA(Glu) + L-Glutamate + ATP <=> L-Glutamyl-tRNA(Glu) + Diphosphate + AMP (R05578, EC 6.1.1.17). Catalysed by glutamyl-tRNA synthetase: HUE88_00680, HUE88_06360.
* L-Serine => L-Seryl-tRNA(Sec). ATP + L-Serine + tRNA(Sec) <=> AMP + Diphosphate + L-Seryl-tRNA(Sec) (R08218, EC 6.1.1.11). Catalysed by seryl-tRNA synthetase: serS.
* L-Seryl-tRNA(Sec) => L-Selenocysteinyl-tRNA(Sec). L-Seryl-tRNA(Sec) + Selenophosphoric acid <=> L-Selenocysteinyl-tRNA(Sec) + Orthophosphate (R08219, EC 2.9.1.1). Catalysed by L-seryl-tRNA(Ser) seleniumtransferase: HUE88_08265.

Other genes on the map
* HUE88_09975: tRNA-Ala [K14218]
* HUE88_10715: tRNA-Ala [K14218]
* HUE88_00860: tRNA-Arg [K14219]
* HUE88_00865: tRNA-Arg [K14219]
* HUE88_10330: tRNA-Arg [K14219]
* HUE88_13000: tRNA-Arg [K14219]
* HUE88_09345: tRNA-Asn [K14220]
* HUE88_09700: tRNA-Asn [K14220]
* HUE88_08410: tRNA-Asp [K14221]
* HUE88_08430: tRNA-Asp [K14221]
* HUE88_12850: tRNA-Cys [K14222]
* HUE88_04705: tRNA-Gln [K14223]
* HUE88_05010: tRNA-Gln [K14223]
* HUE88_06355: tRNA-Glu [K14224]
* HUE88_08420: tRNA-Glu [K14224]
* HUE88_09275: tRNA-Glu [K14224]
* HUE88_11380: tRNA-Gly [K14225]
* HUE88_12840: tRNA-Gly [K14225]
* HUE88_00855: tRNA-His [K14226]
* HUE88_08940: tRNA-Ile [K14227]
* HUE88_13470: tRNA-Ile [K14227]
* HUE88_00870: tRNA-Leu [K14228]
* HUE88_06230: tRNA-Leu [K14228]
* HUE88_10885: tRNA-Leu [K14228]
* HUE88_12845: tRNA-Leu [K14228]
* HUE88_08435: tRNA-Lys [K14229]
* HUE88_09270: tRNA-Lys [K14229]
* HUE88_05005: tRNA-Met [K14230]
* HUE88_05015: tRNA-Met [K14230]
* HUE88_08325: tRNA-Ile [K14230]
* HUE88_09695: tRNA-Met [K14230]
* HUE88_02170: tRNA-Phe [K14231]
* HUE88_02175: tRNA-Phe [K14231]
* HUE88_00850: tRNA-Pro [K14232]
* HUE88_00225: tRNA-Ser [K14233]
* HUE88_03315: tRNA-Ser [K14233]
* HUE88_12855: tRNA-Ser [K14233]
* HUE88_11375: tRNA-Thr [K14234]
* HUE88_11390: tRNA-Thr [K14234]
* HUE88_11360: tRNA-Trp [K14235]
* HUE88_11385: tRNA-Tyr [K14236]
* HUE88_01855: tRNA-Val [K14237]
* HUE88_08415: tRNA-Val [K14237]
* HUE88_08425: tRNA-Val [K14237]
